A KEGG organism pathway
Organism: Planococcus donghaensis (Prokaryotes > Bacteria > Bacilli > Planococcus)
Projected from a reference pathway through KEGG orthologs, so not all of it need apply to this organism.

Reaction sequence 1
1) L-Glutamyl-tRNA(Glu) => (S)-4-Amino-5-oxopentanoate. L-Glutamyl-tRNA(Glu) + NADPH + H+ <=> (S)-4-Amino-5-oxopentanoate + tRNA(Glu) + NADP+ (R04109, EC 1.2.1.70). Catalysed by glutamyl-tRNA reductase: BCM40_09610.
2) (S)-4-Amino-5-oxopentanoate => 5-Aminolevulinate. 5-Aminolevulinate <=> (S)-4-Amino-5-oxopentanoate (R02272, EC 5.4.3.8). Catalysed by glutamate-1-semialdehyde 2,1-aminomutase: BCM40_09585, BCM40_11600.
3) 5-Aminolevulinate => Porphobilinogen. 2 5-Aminolevulinate <=> Porphobilinogen + 2 H2O (R00036, EC 4.2.1.24). Catalysed by porphobilinogen synthase: BCM40_09590.
4) Porphobilinogen => Hydroxymethylbilane. 4 Porphobilinogen + H2O <=> Hydroxymethylbilane + 4 Ammonia (R00084, EC 2.5.1.61). Catalysed by hydroxymethylbilane synthase: BCM40_09600.
5) Hydroxymethylbilane => Uroporphyrinogen III. Hydroxymethylbilane <=> Uroporphyrinogen III + H2O (R03165, EC 4.2.1.75). Catalysed by uroporphyrinogen-III synthase: BCM40_09595, BCM40_13275.
6) Uroporphyrinogen III => Coproporphyrinogen III. Uroporphyrinogen III <=> Coproporphyrinogen III + 4 CO2 (R03197, EC 4.1.1.37). Catalysed by uroporphyrinogen decarboxylase: BCM40_11195.
7) Coproporphyrinogen III => Coproporphyrin III. Coproporphyrinogen III + 3 Oxygen <=> Coproporphyrin III + 3 Hydrogen peroxide (R04178, EC 1.3.3.15). Catalysed by protoporphyrinogen/coproporphyrinogen III oxidase: BCM40_14580.
8) Coproporphyrin III => Fe-coproporphyrin III. Fe-coproporphyrin III + 2 H+ <=> Coproporphyrin III + Fe2+ (R11329, EC 4.99.1.9). Catalysed by protoporphyrin/coproporphyrin ferrochelatase: BCM40_11190.
9) Fe-coproporphyrin III => Heme. Fe-coproporphyrin III + 2 Hydrogen peroxide <=> Heme + 2 CO2 + 4 H2O (R11522, EC 1.3.98.5). Catalysed by hydrogen peroxide-dependent heme synthase: BCM40_02930.

Reaction sequence 2
1) L-Glutamyl-tRNA(Glu) => (S)-4-Amino-5-oxopentanoate. Reaction R04109 (BCM40_09610), as in step 1 of reaction sequence 1.
2) (S)-4-Amino-5-oxopentanoate => 5-Aminolevulinate. Reaction R02272 (BCM40_09585, BCM40_11600), as in step 2 of reaction sequence 1.
3) 5-Aminolevulinate => Porphobilinogen. Reaction R00036 (BCM40_09590), as in step 3 of reaction sequence 1.
4) Porphobilinogen => Hydroxymethylbilane. Reaction R00084 (BCM40_09600), as in step 4 of reaction sequence 1.
5) Hydroxymethylbilane => Uroporphyrinogen III. Reaction R03165 (BCM40_09595, BCM40_13275), as in step 5 of reaction sequence 1.
6) Uroporphyrinogen III => Precorrin 2. 2 S-Adenosyl-L-methionine + Uroporphyrinogen III <=> 2 S-Adenosyl-L-homocysteine + Precorrin 2 (R03194, EC 2.1.1.107). Catalysed by uroporphyrin-III C-methyltransferase: BCM40_13285.
7) Precorrin 2 => Sirohydrochlorin. Precorrin 2 + NAD+ <=> Sirohydrochlorin + NADH + H+ (R03947, EC 1.3.1.76). Catalysed by precorrin-2 dehydrogenase: BCM40_13310.
8) Sirohydrochlorin => Siroheme. Siroheme + 2 H+ <=> Fe2+ + Sirohydrochlorin (R02864, EC 4.99.1.4). Catalysed by sirohydrochlorin ferrochelatase: BCM40_13280.

Reaction sequence 3 (genes listed for only part of it)
1) L-Glutamate => L-Glutamyl-tRNA(Glu). Reaction R05578. No gene is listed for this step.
2) L-Glutamyl-tRNA(Glu) => (S)-4-Amino-5-oxopentanoate. Reaction R04109 (BCM40_09610), as in step 1 of reaction sequence 1.
3) (S)-4-Amino-5-oxopentanoate => 5-Aminolevulinate. Reaction R02272 (BCM40_09585, BCM40_11600), as in step 2 of reaction sequence 1.
4) 5-Aminolevulinate => Porphobilinogen. Reaction R00036 (BCM40_09590), as in step 3 of reaction sequence 1.
5) Porphobilinogen => Hydroxymethylbilane. Reaction R00084 (BCM40_09600), as in step 4 of reaction sequence 1.
6) Hydroxymethylbilane => Uroporphyrinogen III. Reaction R03165 (BCM40_09595, BCM40_13275), as in step 5 of reaction sequence 1.
7) Uroporphyrinogen III => Coproporphyrinogen III. Reaction R03197 (BCM40_11195), as in step 6 of reaction sequence 1.
8) Coproporphyrinogen III => Protoporphyrinogen IX. Coproporphyrinogen III + 2 S-Adenosyl-L-methionine <=> Protoporphyrinogen IX + 2 CO2 + 2 L-Methionine + 2 5'-Deoxyadenosine (R06895, EC 1.3.98.3). Catalysed by oxygen-independent coproporphyrinogen III oxidase: BCM40_09160.
9) Protoporphyrinogen IX => Protoporphyrin. Protoporphyrinogen IX + 3 Oxygen <=> Protoporphyrin + 3 Hydrogen peroxide (R03222, EC 1.3.3.4). Catalysed by protoporphyrinogen/coproporphyrinogen III oxidase: BCM40_14580.
10) Protoporphyrin => Heme. Protoporphyrin + Fe2+ <=> Heme + 2 H+ (R00310, EC 4.98.1.1). Catalysed by protoporphyrin/coproporphyrin ferrochelatase: BCM40_11190.

Reaction sequence 4 (genes listed for only part of it)
1) Cob(II)yrinate a,c diamide => Adenosyl cobyrinate a,c diamide. 2 ATP + 2 Cob(II)yrinate a,c diamide + [Reduced NADPH---hemoprotein reductase] <=> 2 Triphosphate + 2 Adenosyl cobyrinate a,c diamide + [Oxidized NADPH---hemoprotein reductase] (R12184, EC 2.5.1.17). Catalysed by cob(I)alamin adenosyltransferase: BCM40_03040, BCM40_07620, BCM40_11585.
2) Adenosyl cobyrinate a,c diamide => Adenosyl cobyrinate hexaamide. Adenosyl cobyrinate a,c diamide + 4 L-Glutamine + 4 ATP + 4 H2O <=> Adenosyl cobyrinate hexaamide + 4 L-Glutamate + 4 Orthophosphate + 4 ADP (R05225, EC 6.3.5.10). Catalysed by adenosylcobyric acid synthase: BCM40_03020.
3) Adenosyl cobyrinate hexaamide => Adenosyl cobinamide. ATP + Adenosyl cobyrinate hexaamide + (R)-1-Aminopropan-2-ol <=> ADP + Orthophosphate + Adenosyl cobinamide (R07302, EC 6.3.1.10). Catalysed by adenosylcobinamide-phosphate synthase: BCM40_03005.
4) Adenosyl cobinamide => Adenosyl cobinamide phosphate. Adenosyl cobinamide + ATP <=> Adenosyl cobinamide phosphate + ADP (R05221, EC 2.7.1.156). Catalysed by adenosylcobinamide kinase / adenosylcobinamide-phosphate guanylyltransferase: BCM40_03015, BCM40_03035. Alternatively: Adenosyl cobinamide + GTP <=> Adenosyl cobinamide phosphate + GDP (R06558, EC 2.7.1.156). Catalysed by adenosylcobinamide kinase / adenosylcobinamide-phosphate guanylyltransferase: BCM40_03015, BCM40_03035.
  Alternative to steps 3-4: Adenosyl cobyrinate hexaamide => Adenosyl cobinamide phosphate. Adenosyl cobyrinate hexaamide + D-1-Aminopropan-2-ol O-phosphate + ATP <=> Adenosyl cobinamide phosphate + ADP + Orthophosphate (R06529, EC 6.3.1.10). Catalysed by adenosylcobinamide-phosphate synthase: BCM40_03005.
5) Adenosyl cobinamide phosphate => Adenosine-GDP-cobinamide. Adenosyl cobinamide phosphate + GTP <=> Adenosine-GDP-cobinamide + Diphosphate (R05222, EC 2.7.7.62). Catalysed by adenosylcobinamide kinase / adenosylcobinamide-phosphate guanylyltransferase: BCM40_03015, BCM40_03035.
6) New starting compound: Dimethylbenzimidazole => N1-(5-Phospho-alpha-D-ribosyl)-5,6-dimethylbenzimidazole. Reaction R04148. No gene is listed for this step.
7) N1-(5-Phospho-alpha-D-ribosyl)-5,6-dimethylbenzimidazole => alpha-Ribazole. N1-(5-Phospho-alpha-D-ribosyl)-5,6-dimethylbenzimidazole + H2O <=> alpha-Ribazole + Orthophosphate (R04594, EC 3.1.3.73). Catalysed by alpha-ribazole phosphatase: BCM40_03030.
8) Adenosine-GDP-cobinamide + alpha-Ribazole => Cobamide coenzyme. Cobamide coenzyme + GMP <=> Adenosine-GDP-cobinamide + alpha-Ribazole (R05223, EC 2.7.8.26). Catalysed by adenosylcobinamide-GDP ribazoletransferase: BCM40_03025.

Further reactions
  Cob(I)yrinate a,c diamide => Adenosyl cobyrinate a,c diamide. Cob(I)yrinate a,c diamide + ATP <=> Adenosyl cobyrinate a,c diamide + Triphosphate (R05220, EC 2.5.1.17). Catalysed by cob(I)alamin adenosyltransferase: BCM40_03040, BCM40_07620, BCM40_11585.
  Uroporphyrinogen I => Coproporphyrinogen I. Uroporphyrinogen I <=> Coproporphyrinogen I + 4 CO2 (R04972, EC 4.1.1.37). Catalysed by uroporphyrinogen decarboxylase: BCM40_11195.
  Heme => Heme O. Heme + H2O + trans,trans-Farnesyl diphosphate <=> Heme O + Diphosphate (R07411, EC 2.5.1.141). Catalysed by heme o synthase: BCM40_05200.
  Heme O => Heme A. Heme O + H2O + 2 Acceptor <=> Heme A + 2 Reduced acceptor (R07412, EC 1.17.99.9). Catalysed by heme a synthase: BCM40_05195.
  Heme => 5-Oxo-delta-bilirubin + Fe2+. Heme + 5 Reduced acceptor + 4 Oxygen <=> 5-Oxo-delta-bilirubin + Fe2+ + Formaldehyde + 5 Acceptor + 4 H2O (R10468, EC 1.14.99.48). Catalysed by heme oxygenase (staphylobilin-producing): BCM40_00610.
  Cob(I)alamin => Cobamide coenzyme. ATP + Cob(I)alamin <=> Triphosphate + Cobamide coenzyme (R01492, EC 2.5.1.17). Catalysed by cob(I)alamin adenosyltransferase: BCM40_03040, BCM40_07620, BCM40_11585.
  L-Threonine O-3-phosphate => D-1-Aminopropan-2-ol O-phosphate. L-Threonine O-3-phosphate <=> D-1-Aminopropan-2-ol O-phosphate + CO2 (R06530, EC 4.1.1.81). Catalysed by threonine-phosphate decarboxylase: BCM40_03010.
  Cobinamide => Adenosyl cobinamide. ATP + Cobinamide <=> Triphosphate + Adenosyl cobinamide (R07268, EC 2.5.1.17). Catalysed by cob(I)alamin adenosyltransferase: BCM40_03040, BCM40_07620, BCM40_11585.

Name of this pathway: Porphyrin metabolism - Planococcus donghaensis
KEGG pathway pdg00860
Class: Metabolism > Metabolism of cofactors and vitamins

Modules complete in this genome
  Siroheme biosynthesis, glutamyl-tRNA => siroheme (M00846)
  Heme biosynthesis, bacteria, glutamyl-tRNA => coproporphyrin III => heme (M00926)
